# Nucleotide metabolism > pyrimidines > salvage pathway > uracil phosphoribosyltransferase (UPP)

Organism: Musa acuminata
Source: MapMan bin assignment (PLAZA 5.0)

Genes assigned to this bin (2):
- Ma06_g06590
- Ma10_g05900

Identifier: 6.2.2.2
Parent bin: Nucleotide metabolism > pyrimidines > salvage pathway
